L2_c (haecon-GEM): Porphyrin metabolism
Organism: Haemonchus contortus
8 reactions and 2 genes.

1. MAR04769
   6 H+ + uroporphyrin I <=> uroporphyrinogen III  (cytosol)

2. Uroporphyrinogen-III carboxy-lyase, EC 4.1.1.37
   4 H+ + uroporphyrinogen III => 4 CO2 + coproporphyrinogen III  (cytosol)
   Note: reaction added by gap filling

3. MAR04770
   coproporphyrin III + 6 H+ <=> coproporphyrinogen III  (cytosol)

4. Coproporphyrinogen:oxygen oxidoreductase(decarboxylating), EC 1.3.3.3
   coproporphyrinogen III + 2 H+ + O2 => 2 CO2 + 2 H2O + protoporphyrinogen IX  (cytosol)
   Note: reaction added by gap filling

5. Protoporphyrinogen Oxidase (Aerobic)
   1.5 O2 + protoporphyrinogen IX => 3 H2O + protoporphyrin  (cytosol)

6. Ferrochelatase, Cytosol
   Fe2+ + protoporphyrin => 2 H+ + heme  (cytosol)

7. Ferrochelatase, Mitochondrial, EC 4.99.1.1
   Fe2+ + protoporphyrin => 2 H+ + heme  (mitochondria)
   Genes: V3C99_006404

8. Cytochrome c apocytochrome-c-lyase, EC 4.4.1.17
   apocytochrome-C + heme => cytochrome-C  (mitochondria)
   Genes: V3C99_010484